Pathway: Histidine metabolism - Pseudoalteromonas shioyasakiensis
KEGG pathway psho00340
Organism: Pseudoalteromonas shioyasakiensis (Prokaryotes > Bacteria > other Gammaproteobacteria > Pseudoalteromonas)
Projected from a reference pathway through KEGG orthologs, so not all of it need apply to this organism.
Class: Metabolism > Amino acid metabolism

Histidine degradation, histidine => N-formiminoglutamate => glutamate (module M00045, complete in this genome)
(1) L-Histidine => Urocanate. L-Histidine <=> Urocanate + Ammonia (R01168, EC 4.3.1.3). Catalysed by histidine ammonia-lyase: hutH (KQ246_18170), KQ246_20950.
(2) Urocanate => 4-Imidazolone-5-propanoate. 4-Imidazolone-5-propanoate <=> Urocanate + H2O (R02914, EC 4.2.1.49). Catalysed by urocanate hydratase: KQ246_18175.
(3) 4-Imidazolone-5-propanoate => N-Formimino-L-glutamate. 4-Imidazolone-5-propanoate + H2O <=> N-Formimino-L-glutamate (R02288, EC 3.5.2.7). Catalysed by imidazolonepropionase: hutI (KQ246_16555).
(4) N-Formimino-L-glutamate => N-Formyl-L-glutamate. Reaction R02286. No gene is listed for this step.
(5) N-Formyl-L-glutamate => L-Glutamate. Reaction R00525. No gene is listed for this step.
* Alternative to steps 4-5: N-Formimino-L-glutamate => L-Glutamate. N-Formimino-L-glutamate + H2O <=> L-Glutamate + Formamide (R02285, EC 3.5.3.8). Catalysed by formiminoglutamase: KQ246_16565.

Histidine biosynthesis, PRPP => histidine (module M00026, partly present)
(1) 5-Phospho-alpha-D-ribose 1-diphosphate <=> 1-(5-Phospho-D-ribosyl)-ATP. 1-(5-Phospho-D-ribosyl)-ATP + Diphosphate <=> ATP + 5-Phospho-alpha-D-ribose 1-diphosphate (R01071, EC 2.4.2.17). Catalysed by ATP phosphoribosyltransferase: hisG (KQ246_17735).
(2) 1-(5-Phospho-D-ribosyl)-ATP => Phosphoribosyl-AMP. 1-(5-Phospho-D-ribosyl)-ATP + H2O <=> Phosphoribosyl-AMP + Diphosphate (R04035, EC 3.6.1.31). Catalysed by phosphoribosyl-AMP cyclohydrolase / phosphoribosyl-ATP pyrophosphohydrolase: KQ246_17700.
(3) Phosphoribosyl-AMP => 5-(5-Phospho-D-ribosylaminoformimino)-1-(5-phosphoribosyl)-imidazole-4-carboxamide. Phosphoribosyl-AMP + H2O <=> 5-(5-Phospho-D-ribosylaminoformimino)-1-(5-phosphoribosyl)-imidazole-4-carboxamide (R04037, EC 3.5.4.19). Catalysed by phosphoribosyl-AMP cyclohydrolase / phosphoribosyl-ATP pyrophosphohydrolase: KQ246_17700.
(4) 5-(5-Phospho-D-ribosylaminoformimino)-1-(5-phosphoribosyl)-imidazole-4-carboxamide <=> N-(5'-Phospho-D-1'-ribulosylformimino)-5-amino-1-(5''-phospho-D-ribosyl)-4-imidazolecarboxamide (R04640, EC 5.3.1.16). Catalysed by phosphoribosylformimino-5-aminoimidazole carboxamide ribotide isomerase: KQ246_17710.
(5) N-(5'-Phospho-D-1'-ribulosylformimino)-5-amino-1-(5''-phospho-D-ribosyl)-4-imidazolecarboxamide => D-erythro-1-(Imidazol-4-yl)glycerol 3-phosphate. N-(5'-Phospho-D-1'-ribulosylformimino)-5-amino-1-(5''-phospho-D-ribosyl)-4-imidazolecarboxamide + L-Glutamine <=> D-erythro-1-(Imidazol-4-yl)glycerol 3-phosphate + 1-(5'-Phosphoribosyl)-5-amino-4-imidazolecarboxamide + L-Glutamate (R04558, EC 4.3.2.10). Catalysed by imidazole glycerol-phosphate synthase subunit HisF: hisF (KQ246_17705); imidazole glycerol-phosphate synthase subunit HisH: hisH (KQ246_17715).
(6) D-erythro-1-(Imidazol-4-yl)glycerol 3-phosphate => 3-(Imidazol-4-yl)-2-oxopropyl phosphate. Reaction R03457. No gene is listed for this step.
(7) 3-(Imidazol-4-yl)-2-oxopropyl phosphate <=> L-Histidinol phosphate. L-Histidinol phosphate + 2-Oxoglutarate <=> 3-(Imidazol-4-yl)-2-oxopropyl phosphate + L-Glutamate (R03243, EC 2.6.1.9). Catalysed by histidinol-phosphate aminotransferase: hisC (KQ246_17725).
(8) L-Histidinol phosphate => L-Histidinol. Reaction R03013. No gene is listed for this step.
(9) L-Histidinol => L-Histidinal. L-Histidinol + NAD+ <=> L-Histidinal + NADH + H+ (R03012, EC 1.1.1.23). Catalysed by histidinol dehydrogenase: hisD (KQ246_17730).
(10) L-Histidinal => L-Histidine. L-Histidinal + H2O + NAD+ <=> L-Histidine + NADH + H+ (R01163, EC 1.1.1.23). Catalysed by histidinol dehydrogenase: hisD.

Modules complete in this genome
* Histidine degradation, histidine => N-formiminoglutamate => glutamate (M00045)
